L-threonine biosynthesis

Organism: Arabidopsis halleri
Source: AhalleriCyc enzyme list, placed on PMN pathways by enzyme name (computationally predicted pathway/genome database)

Reactions in order:
1. L-homoserine + ATP => H+ + O-phospho-L-homoserine + ADP (EC 2.7.1.39; HOMOSERKIN-RXN)
   enzyme: homoserine kinase, encoded by Ah3G44970
2. O-phospho-L-homoserine + H2O => phosphate + L-threonine (EC 4.2.3.1; THRESYN-RXN)
   enzyme: threonine synthase, encoded by Ah7G10400

Genes (2): Ah3G44970, Ah7G10400

Identifier: HOMOSER-THRESYN-PWY
Pathway class: L-threonine Biosynthesis
Part of: superpathway of L-threonine biosynthesis; superpathway of L-isoleucine biosynthesis I; superpathway of L-lysine, L-threonine and L-methionine biosynthesis II
Linked pathways: L-threonine -> L-isoleucine biosynthesis I (from threonine); L-homoserine -> L-homoserine biosynthesis
Evidence in the reference record: experimental

Summary (from the reference record of this pathway):
General Background: The amino-acid L-aspartate is central to the synthesis of several other amino-acids (see superpathway of lysine, threonine and methionine biosynthesis II), amongst those is L-threonine. Although the pathway presented here starts from L-homoserine, the branch point in aspartate metabolism leading to threonine is O-phospho-L-homoserine. The conversion of L-homoserine into L-threonine involves two enzymes: homoserine kinase and threonine synthase. Both of these steps are catalyzed in the chloroplast.
